Photosystem I in Aphanizomenon flos-aquae DEX188

Genome GCA_017346855.1 (Cyanobacteriota); 17 of 17 orthologous groups present.

- PsaA, Photosystem I reaction center subunit A1, PsaA (COG5701): HEQ12_07060 (QSV66738.1, 752 aa)
- PsaB, Photosystem I reaction center subunit A2, PsaB (COG5702): HEQ12_07065 (QSV66739.1, 743 aa)
- PsaC, Photosystem I reaction center iron-sulfur center subunit VII, PsaC (COG5703): HEQ12_08025 (QSV66899.1, 81 aa)
- PsaD, Photosystem I reaction center subunit II, PsaD (COG5704): HEQ12_04405 (QSV66265.1, 138 aa)
- PsaE, Photosystem I reaction center subunit IV, PsaE (COG5705): HEQ12_14435 (QSV67994.1, 71 aa)
- PsaF, Photosystem I reaction center subunit III, PsaF (COG5706): HEQ12_11615 (QSV67505.1, 164 aa)
- PsaI, Photosystem I reaction center subunit VIII, PsaI (COG5707): HEQ12_05895 (QSV66530.1, 46 aa)
- PsaJ, Photosystem I reaction center subunit IX, PsaJ (COG5708): HEQ12_11620 (QSV67506.1, 48 aa)
- PsaK, Photosystem I reaction center subunit X, PsaK (COG5709): HEQ12_03475 (QSV66100.1, 83 aa), HEQ12_04905 (QSV66349.1, 86 aa)
- PsaL, Photosystem I reaction center subunit XI, PsaL (COG5710): HEQ12_11625 (QSV67507.1, 153 aa)
- PsaM, Photosystem I reaction center subunit XII, PsaM (COG5711): HEQ12_00105 (QSV65533.1, 31 aa)
- Ycf4, Photosystem I assembly protein Ycf4 (COG5712): HEQ12_18085 (QSV69298.1, 189 aa)
- Ycf3, Photosystem I assembly protein Ycf3, contains TPR repeats (COG5713): HEQ12_07785 (QSV66864.1, 173 aa)
- Ycf37, Photosystem I assembly protein Ycf37, contains TPR repeats (COG5714): HEQ12_00050 (QSV65523.1, 174 aa), HEQ12_04010 (QSV66197.1, 1563 aa), HEQ12_13400 (QSV67813.1, 719 aa), HEQ12_14270 (QSV67963.1, 1086 aa)
- Ycf33, Photosystem I auxiliary component Ycf33, involved in cyclic electron transport (COG5715): HEQ12_13745 (QSV67873.1, 68 aa)
- LHCA5, Photosystem I light harvesting complex protein, LHCA5/LHCA6/HLI5/Ycf17 family (COG5743): HEQ12_04095 (QSV66211.1, 388 aa), HEQ12_19810 (QSV68918.1, 60 aa), HEQ12_20405 (QSV69022.1, 56 aa)
- PsaX, Photosystem I protein PsaX (COG5745): HEQ12_05645 (QSV66485.1, 39 aa)
